Aminoacyl-tRNA synthetases in Scandinavium goeteborgense CCUG 66741

Genome GCF_003935895.2 (Gammaproteobacteria); 21 of 26 orthologous groups present.

- AlaS, Alanyl-tRNA synthetase (COG0013; EC 6.1.1.7): A8O29_RS05205 (WP_125352046.1, 875 aa)
- AsnS, Aspartyl/asparaginyl-tRNA synthetase (COG0017; EC 6.1.1.22): A8O29_RS14840 (WP_110509884.1, 466 aa)
- ArgS, Arginyl-tRNA synthetase (COG0018; EC 6.1.1.19): A8O29_RS03810 (WP_125353358.1, 576 aa), A8O29_RS09130 (WP_125353787.1, 577 aa)
- AspS, Aspartyl-tRNA synthetase (COG0173; EC 6.1.1.12): A8O29_RS09170 (WP_125353794.1, 595 aa)
- CysS, Cysteinyl-tRNA synthetase (COG0215; EC 6.1.1.16): A8O29_RS17235 (WP_125353511.1, 461 aa)
- GatA, Asp-tRNAAsn/Glu-tRNAGln amidotransferase A subunit or related amidase (COG0154; EC 6.3.5.7): A8O29_RS04585 (WP_125354888.1, 437 aa), A8O29_RS09725 (WP_125352927.1, 374 aa), A8O29_RS18485 (WP_125354168.1, 458 aa)
- GlyS, Glycyl-tRNA synthetase beta subunit (COG0751; EC 6.1.1.14): A8O29_RS01415 (WP_125354351.1, 689 aa)
- GlyQ, Glycyl-tRNA synthetase alpha subunit (COG0752; EC 6.1.1.14): A8O29_RS01410 (WP_110510263.1, 303 aa)
- HisS, Histidyl-tRNA synthetase (COG0124; EC 6.1.1.21): A8O29_RS06225 (WP_125354192.1, 424 aa)
- IleS, Isoleucyl-tRNA synthetase (COG0060; EC 6.1.1.5): A8O29_RS19450 (WP_125354630.1, 938 aa)
- LeuS, Leucyl-tRNA synthetase (COG0495; EC 6.1.1.4): A8O29_RS16320 (WP_125355169.1, 860 aa)
- LysU, Lysyl-tRNA synthetase (class II) (COG1190; EC 6.1.1.6): A8O29_RS04550 (WP_125352797.1, 505 aa)
- MetG, Methionyl-tRNA synthetase (COG0143; EC 6.1.1.10): A8O29_RS07715 (WP_125354342.1, 677 aa)
- PheS, Phenylalanyl-tRNA synthetase alpha subunit (COG0016; EC 6.1.1.20): A8O29_RS10150 (WP_110508563.1, 327 aa)
- PheT, Phenylalanyl-tRNA synthetase beta subunit (COG0072; EC 6.1.1.20): A8O29_RS10155 (WP_125353175.1, 795 aa)
- ProS, Prolyl-tRNA synthetase (COG0442; EC 6.1.1.15): A8O29_RS18635 (WP_125352717.1, 572 aa)
- SerS, Seryl-tRNA synthetase (COG0172; EC 6.1.1.11): A8O29_RS15065 (WP_125353876.1, 430 aa)
- TrpS, Tryptophanyl-tRNA synthetase (COG0180; EC 6.1.1.2): A8O29_RS02285 (WP_125355185.1, 334 aa), A8O29_RS13065 (WP_125355228.1, 339 aa)
- TyrS, Tyrosyl-tRNA synthetase (COG0162; EC 6.1.1.1): A8O29_RS10560 (WP_125355735.1, 424 aa)
- ThrS, Threonyl-tRNA synthetase (COG0441; EC 6.1.1.3): A8O29_RS10125 (WP_125353177.1, 642 aa)
- ValS, Valyl-tRNA synthetase (COG0525; EC 6.1.1.9): A8O29_RS20000 (WP_125355851.1, 951 aa)
Not found in this genome: GatB (COG0064), GatC (COG0721), GRS1 (COG0423), LysS (COG1384), SepRS (COG2024)
